23S rRNA modification in Phocaeicola salanitronis DSM 18170

Genome GCF_000190575.1 (Bacteroidota); 6 of 12 orthologous groups present.

- RlmH, 23S rRNA pseudoU1915 N3-methylase RlmH (COG1576; EC 2.1.1.177): BACSA_RS17000 (WP_013619252.1, 156 aa)
  pseudouridine(1915) in 23S rRNA + S-adenosyl-L-methionine = N(3)-methylpseudouridine(1915) in 23S rRNA + S-adenosyl-L-homocysteine + H(+)
- RlmK, 23S rRNA G2069 N7-methylase RlmK or C1962 C5-methylase RlmI (COG1092; EC 2.1.1.264): BACSA_RS03500 (WP_013616741.1, 397 aa)
  guanosine(2069) in 23S rRNA + S-adenosyl-L-methionine = N(2)-methylguanosine(2069) in 23S rRNA + S-adenosyl-L-homocysteine + H(+)
- RlmL, 23S rRNA G2445 N2-methylase RlmL (COG0116; EC 2.1.1.173): BACSA_RS11310 (WP_013618235.1, 518 aa)
  guanosine(2445) in 23S rRNA + S-adenosyl-L-methionine = N(2)-methylguanosine(2445) in 23S rRNA + S-adenosyl-L-homocysteine + H(+)
- RlmN, 23S rRNA A2503 and tRNA A37 adenine C2-methylase RlmN (COG0820; EC 2.1.1.192): BACSA_RS04075 (WP_013616850.1, 348 aa)
  (1) adenosine(2503) in 23S rRNA + 2 reduced [2Fe-2S]-[ferredoxin] + 2 S-adenosyl-L-methionine = 2-methyladenosine(2503) in 23S rRNA + 5'-deoxyadenosine + L-methionine + 2 oxidized [2Fe-2S]-[ferredoxin] + S-adenosyl-L-homocysteine. (2) adenosine(37) in tRNA + 2 reduced [2Fe-2S]-[ferredoxin] + 2 S-adenosyl-L-methionine = 2-methyladenosine(37) in tRNA + 5'-deoxyadenosine + L-methionine + 2 oxidized [2Fe-2S]-[ferredoxin] + S-adenosyl-L-homocysteine
- RlhA, 23S rRNA C2501 and tRNA U34 5'-hydroxylation protein RlhA/YrrN/YrrO (COG0826): BACSA_RS06550 (WP_013617318.1, 618 aa), BACSA_RS12530 (WP_013618458.1, 420 aa)
- RluA, 23S rRNA- or tRNA-specific pseudouridine synthase RluA (COG0564; EC 5.4.99.28;EC 5.4.99.29): BACSA_RS01305 (WP_013616321.1, 307 aa), BACSA_RS04525 (WP_013616938.1, 543 aa), BACSA_RS07220 (WP_041583928.1, 356 aa), BACSA_RS14975 (WP_013618875.1, 224 aa)
  uridine(32) in tRNA = pseudouridine(32) in tRNA; uridine(746) in 23S rRNA = pseudouridine(746) in 23S rRNA
Not found in this genome: RlmE (COG0293), RlmF (COG3129), RlmJ (COG2961), RlmM (COG2933), MrnC (COG1939), YhaM (COG3481)
